# Ubl3
Organism: Mus musculus (translated from human by orthology)
Identifier: Q9Z2M6
Protein name: Ubiquitin-like protein 3

Regulation collected from pathway and interaction resources:
1. Ar (Androgen receptor) regulates transcription of Ubl3 [HTRIdb; PMID 20610535]
2. Foxp3 (Forkhead box protein P3) regulates transcription of Ubl3 [HTRIdb; PMID 20554955]